Organism: Lotus japonicus
Source: MapMan bin assignment (PLAZA 5.0)

Genes assigned to this bin (1):
- Lj1g0022218

MapMan bin: Protein biosynthesis > translation elongation > eEF2 mRNA-translocation factor activity > regulatory eEF2 diphthamide-modification > diphthamide synthetase (DPH6)
Identifier: 17.5.2.2.6
Parent bin: Protein biosynthesis > translation elongation > eEF2 mRNA-translocation factor activity > regulatory eEF2 diphthamide-modification
